A KEGG organism pathway
Organism: Chryseobacterium nakagawai (Prokaryotes > Bacteria > Bacteroidota > Chryseobacterium)
The steps and any description are KEGG's general ones. This genome's genes are matched to them by orthology.

Reaction sequence 1 (genes listed for only part of it):
1) L-Glutamate => N-Acetyl-L-glutamate. Reaction R00259. No gene is listed for this step.
2) N-Acetyl-L-glutamate => N-Acetyl-L-glutamate 5-phosphate. ATP + N-Acetyl-L-glutamate <=> ADP + N-Acetyl-L-glutamate 5-phosphate (R02649, EC 2.7.2.8). Catalysed by acetylglutamate kinase: argB (EG343_23850).
3) N-Acetyl-L-glutamate 5-phosphate => N-Acetyl-L-glutamate 5-semialdehyde. N-Acetyl-L-glutamate 5-semialdehyde + Orthophosphate + NADP+ <=> N-Acetyl-L-glutamate 5-phosphate + NADPH + H+ (R03443, EC 1.2.1.38). Catalysed by N-acetyl-gamma-glutamyl-phosphate reductase: EG343_23835.
4) N-Acetyl-L-glutamate 5-semialdehyde => N-Acetylornithine. N-Acetylornithine + 2-Oxoglutarate <=> N-Acetyl-L-glutamate 5-semialdehyde + L-Glutamate (R02283, EC 2.6.1.11). Catalysed by acetylornithine/N-succinyldiaminopimelate aminotransferase: EG343_08950, EG343_23840.
5) N-Acetylornithine + Carbamoyl phosphate => N-Acetyl-L-citrulline. Reaction R07245. No gene is listed for this step.
6) N-Acetyl-L-citrulline => L-Citrulline. N-Acetyl-L-citrulline + H2O <=> Acetate + L-Citrulline (R09107, EC 3.5.1.16). Catalysed by acetylornithine deacetylase: EG343_23855.
7) L-Citrulline + L-Aspartate => N-(L-Arginino)succinate. ATP + L-Citrulline + L-Aspartate <=> AMP + Diphosphate + N-(L-Arginino)succinate (R01954, EC 6.3.4.5). Catalysed by argininosuccinate synthase: EG343_23830.
8) N-(L-Arginino)succinate => L-Arginine + Fumarate. N-(L-Arginino)succinate <=> Fumarate + L-Arginine (R01086, EC 4.3.2.1). Catalysed by argininosuccinate lyase: argH (EG343_23860).

Reaction sequence 2 (genes listed for only part of it):
1) Ammonia => L-Glutamine. ATP + L-Glutamate + Ammonia <=> ADP + Orthophosphate + L-Glutamine (R00253, EC 6.3.1.2). Catalysed by glutamine synthetase: EG343_15090.
2) L-Glutamine => Carbamoyl phosphate. 2 ATP + L-Glutamine + HCO3- + H2O <=> 2 ADP + Orthophosphate + L-Glutamate + Carbamoyl phosphate (R00575, EC 6.3.5.5). Catalysed by carbamoyl-phosphate synthase large subunit: EG343_23885; carbamoyl-phosphate synthase small subunit: EG343_23875.
3) Carbamoyl phosphate => L-Citrulline. Reaction R01398. No gene is listed for this step.
4) L-Citrulline => N-(L-Arginino)succinate. Reaction R01954 (EG343_23830), as in step 7 of reaction sequence 1.
5) N-(L-Arginino)succinate => L-Arginine. Reaction R01086 (argH), as in step 8 of reaction sequence 1.
6) L-Arginine => CO2 + Ammonia. Reaction R13308. No gene is listed for this step.

Further reactions:
- N-Acetylornithine => L-Ornithine. N-Acetylornithine + H2O <=> Acetate + L-Ornithine (R00669, EC 3.5.1.16). Catalysed by acetylornithine deacetylase: EG343_23855.
- L-Glutamate <=> Ammonia. L-Glutamate + NADP+ + H2O <=> 2-Oxoglutarate + Ammonia + NADPH + H+ (R00248, EC 1.4.1.4). Catalysed by glutamate dehydrogenase (NADP+): EG343_14840.
- L-Glutamine => Ammonia. L-Glutamine + H2O <=> L-Glutamate + Ammonia (R00256, EC 3.5.1.2, 6.3.5.5). Catalysed by glutaminase: glsA (EG343_06380); carbamoyl-phosphate synthase large subunit: EG343_23885; carbamoyl-phosphate synthase small subunit: EG343_23875.
- Urea => Ammonia + HCO3-. Urea + 2 H2O <=> HCO3- + 2 Ammonia (R13420, EC 3.5.1.5). Catalysed by urease subunit alpha: ureC (EG343_06720); urease subunit beta: ureB (EG343_06725); urease subunit gamma: ureA (EG343_06730).
- 2-Oxoglutarate => L-Glutamate. L-Aspartate + 2-Oxoglutarate <=> Oxaloacetate + L-Glutamate (R00355, EC 2.6.1.1). Catalysed by aspartate aminotransferase: EG343_02315, EG343_09295, EG343_25480.

Name of this pathway: Arginine biosynthesis - Chryseobacterium nakagawai
KEGG pathway cnk00220
Class: Metabolism > Amino acid metabolism
